One subsystem of EMBL GEMs Sporolactobacillus vineae DSM 21990 SL153, a genome-scale metabolic model of Sporolactobacillus vineae DSM 21990 SL153: 19 reactions and 21 genes.
The model file names no subsystems; reactions are grouped by the subsystem or pathway that their identifiers have in BiGG, VMH, KEGG or MetaCyc, so a group may be only a fragment of its pathway.

1. 3-deoxy-D-arabino-heptulosonate 7-phosphate synthetase, EC 2.5.1.54
   D-Erythrose 4-phosphate + H2O + Phosphoenolpyruvate -> 2-Dehydro-3-deoxy-D-arabino-heptonate 7-phosphate + Phosphate  (cytosol)
   Genes: WP_010631801.1

2. 3-dehydroquinate synthase, EC 4.2.3.4
   2-Dehydro-3-deoxy-D-arabino-heptonate 7-phosphate -> 3-Dehydroquinate + Phosphate  (cytosol)
   Genes: WP_010631520.1 or WP_010631802.1

3. 3-dehydroquinate dehydratase, irreversible, EC 4.2.1.10
   3-Dehydroquinate -> 3-Dehydroshikimate + H2O  (cytosol)
   Genes: WP_010631495.1

4. Shikimate dehydrogenase, EC 1.1.1.282
   3-Dehydroshikimate + H+ + NADPH <-> NADP+ + Shikimate  (cytosol)
   Genes: WP_010631498.1 or WP_010631800.1

5. Shikimate kinase, EC 2.7.1.71
   ATP + Shikimate -> ADP + H+ + Shikimate 5-phosphate  (cytosol)
   Genes: WP_010631520.1

6. 3-phosphoshikimate 1-carboxyvinyltransferase, EC 2.5.1.19
   Phosphoenolpyruvate + Shikimate 5-phosphate <-> 5-O-(1-Carboxyvinyl)-3-phosphoshikimate + Phosphate  (cytosol)
   Genes: WP_010631522.1

7. Chorismate synthase, EC 4.2.3.5
   5-O-(1-Carboxyvinyl)-3-phosphoshikimate -> Chorismate + Phosphate  (cytosol)
   Genes: WP_010631524.1

8. Anthranilate synthase, EC 4.1.3.27
   Chorismate + L-Glutamine -> Anthranilate + L-Glutamate + H+ + Pyruvate  (cytosol)
   Genes: WP_010630867.1 or WP_010631487.1 or WP_010631664.1

9. Anthranilate phosphoribosyltransferase, EC 2.4.2.18
   Anthranilate + 5-Phospho-alpha-D-ribose 1-diphosphate -> Diphosphate + N-(5-Phospho-D-ribosyl)anthranilate  (cytosol)
   Genes: WP_010630867.1 or WP_010631663.1

10. Phosphoribosylanthranilate isomerase (irreversible), EC 5.3.1.24
   N-(5-Phospho-D-ribosyl)anthranilate -> 1-(2-Carboxyphenylamino)-1-deoxy-D-ribulose 5-phosphate  (cytosol)
   Genes: WP_018962199.1

11. Indole-3-glycerol-phosphate synthase, EC 4.1.1.48
   1-(2-Carboxyphenylamino)-1-deoxy-D-ribulose 5-phosphate + H+ -> C'-(3-Indolyl)-glycerol 3-phosphate + CO2 + H2O  (cytosol)
   Genes: WP_010631664.1

12. Tryptophan synthase (indoleglycerol phosphate), EC 4.2.1.20
   C'-(3-Indolyl)-glycerol 3-phosphate + L-Serine -> Glyceraldehyde 3-phosphate + H2O + L-Tryptophan  (cytosol)
   Genes: WP_010632115.1 or (WP_010631666.1 and WP_010631667.1)

13. Tryptophanase (L-tryptophan), EC 4.1.99.1
   H2O + L-Tryptophan <-> Indole + Ammonium + Pyruvate  (cytosol)

14. Tryptophan synthase (indole), EC 4.2.1.20
   Indole + L-Serine -> H2O + L-Tryptophan  (cytosol)
   Genes: WP_010631666.1

15. Phenylalanine transaminase, EC 2.6.1.9
   2-Oxoglutarate + L-Phenylalanine <-> L-Glutamate + Phenylpyruvate  (cytosol)
   Genes: WP_010630442.1 or WP_010630790.1 or WP_010631409.1 or WP_010631684.1

16. Tyrosine transaminase, EC 2.6.1.1, 2.6.1.5, 2.6.1.57
   2-Oxoglutarate + L-Tyrosine <-> 3-(4-Hydroxyphenyl)pyruvate + L-Glutamate  (cytosol)
   Genes: WP_010630442.1 or WP_010630790.1 or WP_010631409.1

17. Chorismate mutase, EC 5.4.99.5
   Chorismate -> Prephenate  (cytosol)
   Genes: WP_010631801.1

18. Prephenate dehydrogenase, EC 1.3.1.12
   NAD+ + Prephenate -> 3-(4-Hydroxyphenyl)pyruvate + CO2 + NADH  (cytosol)
   Genes: WP_010631521.1 or WP_010631522.1

19. Quinate dehydrogenase, EC 1.1.1.282
   NAD+ + Quinate <-> 3-Dehydroquinate + 2 H+ + NADH  (cytosol)
   Genes: WP_010631800.1

Subsystem: Tyrosine, Tryptophan, and Phenylalanine Metabolism